Aminobenzoate degradation in Dialister sp. UBA1703 (metagenomic species pangenome msp_1153)
Subsystem of Gut microbiome atlas model msp_1153, a genome-scale metabolic model of Dialister sp. UBA1703 (metagenomic species pangenome msp_1153). It holds 3 reactions.
The model file names no subsystems; reactions are grouped by the subsystem or pathway that their identifiers have in BiGG, VMH, KEGG or MetaCyc, so a group may be only a fragment of its pathway.

- NADPH + H+ + Chinone => NADP + Quinol in the cytosol. NADPH:p-benzoquinone oxidoreductase (EC 1.6.5.6, 1.6.5.2), no gene assigned.
- H2O + Benzamide => NH3 + Benzoate in the cytosol. Acylamide aminohydrolase (EC 3.5.1.4), no gene assigned.
- 2 H2O + Cyanobenzene <=> NH3 + Benzoate in the cytosol. Nitrile aminohydrolase (EC 3.5.5.1), no gene assigned.